7-cyano-7-deazaguanine biosynthesis in Pelotomaculum schinkii

Class: Purine metabolism. Proteins placed by automatic annotation (unreviewed entries).

Member: 6-carboxytetrahydropterin synthase (EC 4.1.2.50). Genes: queD (Psch_00452, A0A4Y7RD34)
  7,8-dihydroneopterin 3'-triphosphate + H2O = 6-carboxy-5,6,7,8-tetrahydropterin + triphosphate + acetaldehyde + 2 H(+) [RHEA:27966]
Member: 7-carboxy-7-deazaguanine synthase (EC 4.3.99.3). Genes: queE (Psch_00449, A0A4Y7RD11)
  6-carboxy-5,6,7,8-tetrahydropterin + H(+) = 7-carboxy-7-carbaguanine + NH4(+) [RHEA:27974]
Member: 7-cyano-7-deazaguanine synthase (EC 6.3.4.20). Genes: queC (Psch_00451, A0A4Y7RF16)
  7-carboxy-7-carbaguanine + NH4(+) + 2 ATP = 7-cyano-7-carbaguanine + 2 AMP + 2 diphosphate + 2 H(+) [RHEA:27982]
